MapMan bin: Phytohormone action > abscisic acid > perception and signalling > receptor activities > cytoplasm-localized receptor complex > regulatory phosphatase component
Species: Cucumis sativus L.
Database: MapMan bin assignment (PLAZA 5.0)
Identifier: 11.1.2.1.1.2
Parent bin: Phytohormone action > abscisic acid > perception and signalling > receptor activities > cytoplasm-localized receptor complex

Genes assigned to this bin (2):
- CsaV3_3G043720
- CsaV3_6G032130
